1,4-dihydroxy-2-naphthoate biosynthesis in Tamaricihabitans halophyticus

Class: Quinol/quinone metabolism. Proteins placed by automatic annotation (unreviewed entries).

Sub-pathway: 1,4-dihydroxy-2-naphthoate from chorismate
Step 2 of 7: 2-succinyl-5-enolpyruvyl-6-hydroxy-3-cyclohexene-1-carboxylic-acid synthase (EC 2.2.1.9). Genes: menD (EV191_105194, A0A4R2R107)
  isochorismate + 2-oxoglutarate + H(+) = 5-enolpyruvoyl-6-hydroxy-2-succinyl-cyclohex-3-ene-1-carboxylate + CO2 [RHEA:25593]
Step 4 of 7: o-succinylbenzoate synthase (EC 4.2.1.113). Genes: menC (EV191_11358, A0A4R2QCL3)
  (1R,6R)-6-hydroxy-2-succinyl-cyclohexa-2,4-diene-1-carboxylate = 2-succinylbenzoate + H2O [RHEA:10196]
Step 6 of 7: 1,4-dihydroxy-2-naphthoyl-CoA synthase (EC 4.1.3.36). Genes: menB (EV191_10351, A0A4R2R3D1)
  2-succinylbenzoyl-CoA + H(+) = 1,4-dihydroxy-2-naphthoyl-CoA + H2O [RHEA:26562]
